# Cyanoamino acid metabolism - Paraburkholderia ginsengisoli
KEGG pathway pgis00460
Organism: Paraburkholderia ginsengisoli (Prokaryotes > Bacteria > Betaproteobacteria > Paraburkholderia)
Derived from the reference map by orthology, which does not show that the pathway is active here.
Class: Metabolism > Metabolism of other amino acids

[Reactions]
L-Asparagine => L-Aspartate. L-Asparagine + H2O <=> L-Aspartate + Ammonia (R00485, EC 3.5.1.1). Catalysed by L-asparaginase: I6I06_05025; L-asparaginase / beta-aspartyl-peptidase: I6I06_15755.
3-Cyano-L-alanine => gamma-Glutamyl-beta-cyanoalanine. 3-Cyano-L-alanine + L-Glutamate <=> gamma-Glutamyl-beta-cyanoalanine + H2O (R03970, EC 2.3.2.2). Catalysed by gamma-glutamyltranspeptidase / glutathione hydrolase: ggt (I6I06_00650), I6I06_14810, ggt (I6I06_26215).
3-Aminopropiononitrile => gamma-Glutamyl-beta-aminopropiononitrile. 3-Aminopropiononitrile + L-Glutamate <=> gamma-Glutamyl-beta-aminopropiononitrile + H2O (R03971, EC 2.3.2.2). Catalysed by gamma-glutamyltranspeptidase / glutathione hydrolase: ggt, I6I06_14810.
Dhurrin => (S)-4-Hydroxymandelonitrile. Dhurrin + H2O <=> (S)-4-Hydroxymandelonitrile + beta-D-Glucose (R10035, EC 3.2.1.21). Catalysed by beta-glucosidase: I6I06_24800; beta-glucosidase: I6I06_19825.
Glycine <=> L-Serine. 5,10-Methylenetetrahydrofolate + Glycine + H2O <=> Tetrahydrofolate + L-Serine (R00945, EC 2.1.2.1). Catalysed by glycine hydroxymethyltransferase: I6I06_08920, I6I06_22235.
Prunasin => Mandelonitrile. Prunasin + H2O <=> Mandelonitrile + D-Glucose (R02558, EC 3.2.1.21). Catalysed by beta-glucosidase: I6I06_24800; beta-glucosidase: I6I06_19825.
Amygdalin => Prunasin. Prunasin + D-Glucose <=> Amygdalin + H2O (R02985, EC 3.2.1.21). Catalysed by beta-glucosidase: I6I06_24800; beta-glucosidase: I6I06_19825.
Lotaustralin => (2R)-2-Hydroxy-2-methylbutanenitrile. Lotaustralin + H2O <=> (2R)-2-Hydroxy-2-methylbutanenitrile + beta-D-Glucose (R10039, EC 3.2.1.21). Catalysed by beta-glucosidase: I6I06_24800; beta-glucosidase: I6I06_19825.
Linamarin => Acetone cyanohydrin. Linamarin + H2O <=> Acetone cyanohydrin + beta-D-Glucose (R10040, EC 3.2.1.21). Catalysed by beta-glucosidase: I6I06_24800; beta-glucosidase: I6I06_19825.
